# Chromatin organisation > nucleosome remodeling > ETL1 chromatin remodeling complex

Organism: Utricularia gibba
Source: MapMan bin assignment (PLAZA 5.0)

Chromatin organisation > nucleosome remodeling > ETL1 chromatin remodeling complex > ATPase component Etl1 (1):
unitig_52.g17297

Identifier: 12.4.6
Parent bin: Chromatin organisation > nucleosome remodeling
Child terms with annotated genes: Chromatin organisation > nucleosome remodeling > ETL1 chromatin remodeling complex > ATPase component Etl1 (1)
